FAD biosynthesis in Chiayiivirga flava

Class: Cofactor biosynthesis. Proteins placed by automatic annotation (unreviewed entries).

Sub-pathway: FAD from FMN
Step 1 of 1: FAD synthase (EC 2.7.7.2); riboflavin kinase (EC 2.7.1.26). Genes: HNQ52_000594 (A0A7W8D6B8)
  FMN + ATP + H(+) = FAD + diphosphate [RHEA:17237]
  riboflavin + ATP = FMN + ADP + H(+) [RHEA:14357]
